Tryptophan metabolism - Clavibacter californiensis
KEGG pathway ccaf00380
Organism: Clavibacter californiensis (Prokaryotes > Bacteria > Actinomycetota > Clavibacter)
Projected from a reference pathway through KEGG orthologs, so not all of it need apply to this organism.
Only part of this genome's gene assignments is listed here.
Class: Metabolism > Amino acid metabolism

Reactions
* 3-Hydroxy-L-kynurenine => 3-Hydroxyanthranilate. 3-Hydroxy-L-kynurenine + H2O <=> 3-Hydroxyanthranilate + L-Alanine (R02668, EC 3.7.1.3). Catalysed by kynureninase: FGD68_04555.
* 3-Hydroxyanthranilate => Cinnavalininate. 2 3-Hydroxyanthranilate + 4 Oxygen <=> Cinnavalininate + 2 Superoxide + 2 Hydrogen peroxide + 2 H+ (R02670, EC 1.11.1.6). Catalysed by catalase: FGD68_05725.
* (Indol-3-yl)acetamide => Indole-3-acetate. (Indol-3-yl)acetamide + H2O <=> Indole-3-acetate + Ammonia (R03096, EC 3.5.1.4). Catalysed by amidase: FGD68_00510, FGD68_03430, FGD68_07745.
* L-Formylkynurenine => Formylanthranilate. L-Formylkynurenine + H2O <=> Formylanthranilate + L-Alanine (R03936, EC 3.7.1.3). Catalysed by kynureninase: FGD68_04555.
* L-Kynurenine => Anthranilate. L-Kynurenine + H2O <=> Anthranilate + L-Alanine (R00987, EC 3.7.1.3). Catalysed by kynureninase: FGD68_04555.
* 2-Oxoadipate => Glutaryl-CoA. 2-Oxoadipate + CoA + NAD+ <=> Glutaryl-CoA + CO2 + NADH + H+ (R01933, EC 1.2.1.-). Catalysed by dihydrolipoyl dehydrogenase: lpdA (FGD68_10640).
* Glutaryl-CoA => Crotonoyl-CoA. Glutaryl-CoA + Electron-transferring flavoprotein <=> Crotonoyl-CoA + Reduced electron-transferring flavoprotein + CO2 (R02488, EC 1.3.8.6). Catalysed by glutaryl-CoA dehydrogenase: FGD68_07210.
